Organism: Cenchrus purpureus
Source: MapMan bin assignment (PLAZA 5.0)

Genes assigned to this bin (7):
GWHGAORA005370, GWHGAORA011340, GWHGAORA023928, GWHGAORA040104, GWHGAORA042823, GWHGAORA059361, GWHGAORA065082

MapMan bin: Cellular respiration > oxidative phosphorylation > cytochrome c reductase complex > component QCR6
Identifier: 2.4.3.5
Parent bin: Cellular respiration > oxidative phosphorylation > cytochrome c reductase complex
